Classical Kir channels

Organism: Mus musculus
Source: Reactome R-MMU-1296053; GO: potassium ion transmembrane transport (GO:0071805)

Inferred computationally, by protein orthology, from the curated human pathway; names of forms and residue numbers follow that pathway's proteins.

PMID: 10599834

Part of: Inwardly rectifying K+ channels

Steps:

Step 1: Activation of classical Kir channels
K+ [extracellular region] → K+ [cytosol]
Enzyme or catalyst: KCNJ tetramer [plasma membrane], inward rectifier potassium channel activity
Where:
  KCNJ tetramer = complex of 4 KCNJs
  KCNJs = any of KCNJ2, KCNJ4, KCNJ12, KCNJ14
PMID: 15795311

Members (4): Kcnj12, Kcnj14, Kcnj2, Kcnj4